A KEGG organism pathway
Organism: Glaciecola sp. 4H-3-7+YE-5 (Prokaryotes > Bacteria > other Gammaproteobacteria > Glaciecola)
The steps and any description are KEGG's general ones. This genome's genes are matched to them by orthology.

[Interactions and regulation (reference wiring, genes placed by orthology)]
* Glaag_3854 [ampC] inhibits beta-Lactam antibiotics.
* beta-Lactam antibiotics inhibits Glaag_0738 [mrcA], Glaag_2770 [mrdA], Glaag_0839 [ftsI] and the complex of Glaag_2327 [acrB] group (Glaag_2327 [acrB], Glaag_3371 [acrB], Glaag_3786 [acrB], Glaag_4471 [acrB]) + Glaag_2326 [acrA]/Glaag_3372 [acrA]/Glaag_3787 [acrA] + Glaag_0501 [tolC]/Glaag_3785 [oprM].
* beta-Lactam antibiotics indirectly activates Glaag_3812 [ampG].
* Glaag_3812 [ampG] indirectly activates Glaag_2613 [nagZ]/Glaag_4041 [nagZ].

[Genes]
* Glaag_3812: major facilitator superfamily MFS_1 [K08218]
* Glaag_2613: glycoside hydrolase family 3 domain protein [K01207; EC 3.2.1.52]
* Glaag_4041: glycoside hydrolase family 3 domain protein [K01207; EC 3.2.1.52]
* Glaag_3854: beta-lactamase [K01467; EC 3.5.2.6]
* Glaag_2326: efflux transporter, RND family, MFP subunit [K03585]
* Glaag_3372: efflux transporter, RND family, MFP subunit [K03585]
* Glaag_3787: efflux transporter, RND family, MFP subunit [K03585]
* Glaag_2327: acriflavin resistance protein [K18138]
* Glaag_3371: acriflavin resistance protein [K18138]
* Glaag_3786: transporter, hydrophobe/amphiphile efflux-1 (HAE1) family [K18138]
* Glaag_4471: acriflavin resistance protein [K18138]
* Glaag_3785: RND efflux system, outer membrane lipoprotein, NodT family [K18139]
* Glaag_0501: type I secretion outer membrane protein, TolC family [K12340]
* Glaag_0738: penicillin-binding protein, 1A family [K05366; EC 2.4.99.28, 3.4.16.4]
* Glaag_2770: penicillin-binding protein 2 [K05515; EC 3.4.16.4]
* Glaag_0839: penicillin-binding protein transpeptidase [K03587; EC 3.4.16.4]

This pathway is beta-Lactam resistance - Glaciecola sp. 4H-3-7+YE-5.
KEGG pathway gag01501
Class: Human Diseases > Drug resistance: antimicrobial
